Organism: Physcomitrium patens
Source: MapMan bin assignment (MapMan 3, cosmoss V1.6)

Genes assigned to this bin (3):
- Pp1s10_245V6.1
- Pp1s137_165V6.1
- Pp1s196_76V6.1

MapMan bin: protein > synthesis > ribosomal protein > prokaryotic > chloroplast > 50S subunit > L1
Identifier: 29.2.1.1.1.2.1
Parent bin: protein > synthesis > ribosomal protein > prokaryotic > chloroplast > 50S subunit
